DNA replication in Musa balbisiana

Class: Genetic information processing. Proteins placed by automatic annotation (unreviewed entries).

Member: ribonucleoside-diphosphate reductase (EC 1.17.4.1). Genes: C4D60_Mb06t19750 (A0A4S8IP96), C4D60_Mb11t16650 (A0A4S8J5K0)
  a 2'-deoxyribonucleoside 5'-diphosphate + [thioredoxin]-disulfide + H2O = a ribonucleoside 5'-diphosphate + [thioredoxin]-dithiol [RHEA:23252]
